Organism: Colwellia ponticola. Proteins placed by automatic annotation (unreviewed entries).

Member: glycerol-3-phosphate dehydrogenase [NAD(P)(+)] (EC 1.1.1.94); glycerol-3-phosphate dehydrogenase (NAD(+)) (EC 1.1.1.8). Genes: gpsA (FCS21_01550, A0A8H2JPH0)
  sn-glycerol 3-phosphate + NAD(+) = dihydroxyacetone phosphate + NADH + H(+) [RHEA:11092]
  sn-glycerol 3-phosphate + NADP(+) = dihydroxyacetone phosphate + NADPH + H(+) [RHEA:11096]

Pathway: glycerophospholipid metabolism (membrane lipid metabolism) in Colwellia ponticola.
